# Citrate cycle (TCA cycle) - Aerococcus sp. Group 1
KEGG pathway aur00020
Organism: Aerococcus sp. Group 1 (Prokaryotes > Bacteria > Bacilli > Aerococcus)
The steps and any description are KEGG's general ones. This genome's genes are matched to them by orthology.
Only part of this genome's gene assignments is listed here.
Class: Metabolism > Carbohydrate metabolism

The citrate cycle (TCA cycle, Krebs cycle) is an important aerobic pathway for the final steps of the oxidation of carbohydrates and fatty acids. The cycle starts with acetyl-CoA, the activated form of acetate, derived from glycolysis and pyruvate oxidation for carbohydrates and from beta oxidation of fatty acids. The two-carbon acetyl group in acetyl-CoA is transferred to the four-carbon compound of oxaloacetate to form the six-carbon compound of citrate. In a series of reactions two carbons in citrate are oxidized to CO2 and the reaction pathway supplies NADH for use in the oxidative phosphorylation and other metabolic processes. The pathway also supplies important precursor metabolites including 2-oxoglutarate. At the end of the cycle the remaining four-carbon part is transformed back to oxaloacetate. According to the genome sequence data, many organisms seem to lack genes for the full cycle, but contain genes for specific segments.

Pyruvate oxidation, pyruvate => acetyl-CoA (module M00307, complete in this genome)
1) Pyruvate + Thiamin diphosphate => 2-(alpha-Hydroxyethyl)thiamine diphosphate. Pyruvate + Thiamin diphosphate <=> 2-(alpha-Hydroxyethyl)thiamine diphosphate + CO2 (R00014, EC 1.2.4.1). Catalysed by pyruvate dehydrogenase E1 component subunit alpha: pdhA (HMPREF9243_1603); pyruvate dehydrogenase E1 component subunit beta: HMPREF9243_1602.
2) 2-(alpha-Hydroxyethyl)thiamine diphosphate + Enzyme N6-(lipoyl)lysine <=> [Dihydrolipoyllysine-residue acetyltransferase] S-acetyldihydrolipoyllysine + Thiamin diphosphate (R03270, EC 1.2.4.1). Catalysed by pyruvate dehydrogenase E1 component subunit alpha: pdhA; pyruvate dehydrogenase E1 component subunit beta: HMPREF9243_1602.
3) [Dihydrolipoyllysine-residue acetyltransferase] S-acetyldihydrolipoyllysine <=> Acetyl-CoA + Enzyme N6-(dihydrolipoyl)lysine. Acetyl-CoA + Enzyme N6-(dihydrolipoyl)lysine <=> CoA + [Dihydrolipoyllysine-residue acetyltransferase] S-acetyldihydrolipoyllysine (R02569, EC 2.3.1.12). Catalysed by pyruvate dehydrogenase E2 component (dihydrolipoyllysine-residue acetyltransferase): HMPREF9243_1525, HMPREF9243_1601.
  Alternative to steps 1-3: Pyruvate => Acetyl-CoA. Pyruvate + CoA + NAD+ <=> Acetyl-CoA + CO2 + NADH + H+ (R00209, EC 1.2.1.104). Catalysed by pyruvate dehydrogenase E1 component subunit alpha: pdhA; pyruvate dehydrogenase E1 component subunit beta: HMPREF9243_1602; dihydrolipoyl dehydrogenase: HMPREF9243_1528, lpdA (HMPREF9243_1600); pyruvate dehydrogenase E2 component (dihydrolipoyllysine-residue acetyltransferase): HMPREF9243_1525, HMPREF9243_1601.
4) Enzyme N6-(dihydrolipoyl)lysine <=> Enzyme N6-(lipoyl)lysine. Enzyme N6-(dihydrolipoyl)lysine + NAD+ <=> Enzyme N6-(lipoyl)lysine + NADH + H+ (R07618, EC 1.8.1.4). Catalysed by dihydrolipoyl dehydrogenase: HMPREF9243_1528, lpdA.

Further reactions
  Pyruvate => Oxaloacetate. ATP + Pyruvate + HCO3- <=> ADP + Orthophosphate + Oxaloacetate (R00344, EC 6.4.1.1). Catalysed by pyruvate carboxylase: pyc (HMPREF9243_1586).

Modules complete in this genome
  Pyruvate oxidation, pyruvate => acetyl-CoA (M00307)
